Organism: Fusarium nygamai. Proteins placed by automatic annotation (unreviewed entries).

Member: galactokinase (EC 2.7.1.6). Genes: FNYG_03033 (A0A2K0WMG7)
  alpha-D-galactose + ATP = alpha-D-galactose 1-phosphate + ADP + H(+) [RHEA:13553]
Member: UDP-glucose--hexose-1-phosphate uridylyltransferase (EC 2.7.7.12). Genes: FNYG_04729 (A0A2K0WHF7)
  alpha-D-galactose 1-phosphate + UDP-alpha-D-glucose = alpha-D-glucose 1-phosphate + UDP-alpha-D-galactose [RHEA:13989]
Member: UDP-glucose 4-epimerase (EC 5.1.3.2). Genes: FNYG_04704 (A0A2K0WHC0)
  UDP-alpha-D-glucose = UDP-alpha-D-galactose [RHEA:22168]

Pathway: galactose metabolism (carbohydrate metabolism) in Fusarium nygamai.
